Cobalamine/B12 biosynthesis in Hydrogenibacillus N12

Genome GCF_019645935.1 (Bacilli); 2 of 24 orthologous groups present.

- CysG, Uroporphyrinogen-III C-methyltransferase (COG0007; EC 2.1.1.107): K2M58_RS09055 (WP_220677295.1, 547 aa)
  uroporphyrinogen III + 2 S-adenosyl-L-methionine = precorrin-2 + 2 S-adenosyl-L-homocysteine + H(+)
- SirB, Sirohydrochlorin ferrochelatase (COG2138; EC 4.99.1.3): K2M58_RS09050 (WP_220677294.1, 275 aa)
  (1) Co-sirohydrochlorin + 2 H(+) = sirohydrochlorin + Co(2+). (2) Co-precorrin-2 + 3 H(+) = precorrin-2 + Co(2+)
Not found in this genome: CobF (COG2243), CobJ (COG1010), CobM (COG2875), CobK (COG2099), CobL (COG2241), CobL (COG2242), CobH (COG2082), CobB (COG1797), CobN (COG1429), CobT2 (COG4547), BtuR (COG2109), PduO (COG2096), CobQ (COG1492), CbiB (COG1270), CobY (COG2266), CobU (COG2087), CobS (COG0368), CbiK (COG4822), CbiG (COG2073), CbiD (COG1903), CobT (COG2038), CbiZ (COG1865)
